Teichoic acid biosynthesis - Hyphobacterium sp. CCMP332
KEGG pathway hyt00552
Organism: Hyphobacterium sp. CCMP332 (Prokaryotes > Bacteria > Alphaproteobacteria > Hyphobacterium)
Genes are placed on KEGG's reference pathway by orthology. The organism may not use every step.
Class: Metabolism > Glycan biosynthesis and metabolism

Reactions:
di-trans,poly-cis-Undecaprenyl diphosphate => di-trans,poly-cis-Undecaprenyl phosphate. di-trans,poly-cis-Undecaprenyl diphosphate + H2O <=> di-trans,poly-cis-Undecaprenyl phosphate + Orthophosphate (R05627, EC 3.6.1.27). Catalysed by undecaprenyl-diphosphatase: HXX25_12480.
N-Acetyl-alpha-D-glucosaminyl-diphospho-ditrans,octacis-undecaprenol + UDP-N-acetyl-D-mannosamine => N-Acetyl-beta-D-mannosaminyl-(1->4)-N-acetyl-alpha-D-glucosaminyl-diphospho-ditrans,octacis-undecaprenol. UDP-N-acetyl-D-mannosamine + N-Acetyl-alpha-D-glucosaminyl-diphospho-ditrans,octacis-undecaprenol <=> N-Acetyl-beta-D-mannosaminyl-(1->4)-N-acetyl-alpha-D-glucosaminyl-diphospho-ditrans,octacis-undecaprenol + UDP (R06129, EC 2.4.1.187). Catalysed by N-acetylglucosaminyldiphosphoundecaprenol N-acetyl-beta-D-mannosaminyltransferase: HXX25_13330.
